MELO3C016780 targets (part 1 of 2)
Cucumis melo, PlantRegMap

Method: promoter scan with the factor's binding motif, no further support

Genes with the motif in their promoter (2771):
MELO3C000008, MELO3C000016, MELO3C000029, MELO3C000042, MELO3C000043, MELO3C000052, MELO3C000068, MELO3C000069, MELO3C000072, MELO3C000075, MELO3C000078, MELO3C000080, MELO3C000088, MELO3C000089, MELO3C000092, MELO3C000094, MELO3C000095, MELO3C000097, MELO3C000102, MELO3C000112, MELO3C000122, MELO3C000125, MELO3C000154, MELO3C000157, MELO3C000162,
MELO3C000169, MELO3C000172, MELO3C000177, MELO3C000186, MELO3C000189, MELO3C000190, MELO3C000192, MELO3C000202, MELO3C000205, MELO3C000206, MELO3C000271, MELO3C000274, MELO3C000278, MELO3C000293, MELO3C000296, MELO3C000307, MELO3C000314, MELO3C000328, MELO3C000339, MELO3C000341, MELO3C000353, MELO3C000358, MELO3C000386, MELO3C000391, MELO3C000396,
MELO3C000407, MELO3C000411, MELO3C000413, MELO3C000418, MELO3C000426, MELO3C000430, MELO3C000434, MELO3C000437, MELO3C000456, MELO3C000458, MELO3C000464, MELO3C000472, MELO3C000479, MELO3C000481, MELO3C000485, MELO3C000486, MELO3C000496, MELO3C000503, MELO3C000510, MELO3C000521, MELO3C000532, MELO3C000542, MELO3C000546, MELO3C000549, MELO3C000553,
MELO3C000554, MELO3C000559, MELO3C000561, MELO3C000564, MELO3C000567, MELO3C000573, MELO3C000579, MELO3C000588, MELO3C000610, MELO3C000616, MELO3C000632, MELO3C000635, MELO3C000648, MELO3C000668, MELO3C000670, MELO3C000678, MELO3C000680, MELO3C000686, MELO3C000690, MELO3C000696, MELO3C000705, MELO3C000718, MELO3C000720, MELO3C000722, MELO3C000727,
MELO3C000728, MELO3C000747, MELO3C000750, MELO3C000752, MELO3C000758, MELO3C000765, MELO3C000775, MELO3C000782, MELO3C000785, MELO3C000786, MELO3C000788, MELO3C000819, MELO3C000820, MELO3C000824, MELO3C000826, MELO3C000845, MELO3C000851, MELO3C000852, MELO3C000853, MELO3C000858, MELO3C000861, MELO3C000863, MELO3C000864, MELO3C000866, MELO3C000877,
MELO3C000884, MELO3C000893, MELO3C000897, MELO3C000908, MELO3C000918, MELO3C000925, MELO3C000935, MELO3C000943, MELO3C000945, MELO3C000949, MELO3C000954, MELO3C000961, MELO3C000962, MELO3C000975, MELO3C000980, MELO3C000996, MELO3C000999, MELO3C001004, MELO3C001010, MELO3C001016, MELO3C001024, MELO3C001025, MELO3C001026, MELO3C001040, MELO3C001041,
MELO3C001045, MELO3C001050, MELO3C001054, MELO3C001059, MELO3C001070, MELO3C001074, MELO3C001077, MELO3C001080, MELO3C001086, MELO3C001094, MELO3C001095, MELO3C001097, MELO3C001098, MELO3C001099, MELO3C001100, MELO3C001108, MELO3C001109, MELO3C001116, MELO3C001118, MELO3C001120, MELO3C001126, MELO3C001134, MELO3C001141, MELO3C001143, MELO3C001145,
MELO3C001147, MELO3C001154, MELO3C001155, MELO3C001156, MELO3C001160, MELO3C001180, MELO3C001182, MELO3C001194, MELO3C001196, MELO3C001199, MELO3C001201, MELO3C001204, MELO3C001209, MELO3C001223, MELO3C001230, MELO3C001234, MELO3C001236, MELO3C001238, MELO3C001240, MELO3C001244, MELO3C001248, MELO3C001249, MELO3C001258, MELO3C001265, MELO3C001267,
MELO3C001269, MELO3C001271, MELO3C001274, MELO3C001278, MELO3C001280, MELO3C001283, MELO3C001290, MELO3C001297, MELO3C001300, MELO3C001302, MELO3C001315, MELO3C001316, MELO3C001318, MELO3C001319, MELO3C001321, MELO3C001322, MELO3C001325, MELO3C001329, MELO3C001339, MELO3C001361, MELO3C001366, MELO3C001368, MELO3C001371, MELO3C001375, MELO3C001376,
MELO3C001386, MELO3C001390, MELO3C001391, MELO3C001395, MELO3C001400, MELO3C001410, MELO3C001421, MELO3C001429, MELO3C001437, MELO3C001442, MELO3C001453, MELO3C001468, MELO3C001470, MELO3C001477, MELO3C001478, MELO3C001479, MELO3C001481, MELO3C001482, MELO3C001483, MELO3C001492, MELO3C001495, MELO3C001506, MELO3C001516, MELO3C001519, MELO3C001521,
MELO3C001527, MELO3C001532, MELO3C001539, MELO3C001542, MELO3C001543, MELO3C001565, MELO3C001570, MELO3C001572, MELO3C001573, MELO3C001574, MELO3C001577, MELO3C001584, MELO3C001593, MELO3C001597, MELO3C001602, MELO3C001606, MELO3C001611, MELO3C001613, MELO3C001617, MELO3C001620, MELO3C001630, MELO3C001631, MELO3C001640, MELO3C001641, MELO3C001652,
MELO3C001662, MELO3C001668, MELO3C001670, MELO3C001672, MELO3C001680, MELO3C001682, MELO3C001695, MELO3C001697, MELO3C001707, MELO3C001710, MELO3C001725, MELO3C001730, MELO3C001733, MELO3C001740, MELO3C001741, MELO3C001748, MELO3C001754, MELO3C001755, MELO3C001769, MELO3C001779, MELO3C001795, MELO3C001796, MELO3C001797, MELO3C001800, MELO3C001828,
MELO3C001829, MELO3C001836, MELO3C001842, MELO3C001853, MELO3C001860, MELO3C001870, MELO3C001878, MELO3C001884, MELO3C001889, MELO3C001900, MELO3C001906, MELO3C001917, MELO3C001944, MELO3C001955, MELO3C001959, MELO3C001970, MELO3C001971, MELO3C002018, MELO3C002024, MELO3C002054, MELO3C002055, MELO3C002056, MELO3C002058, MELO3C002074, MELO3C002080,
MELO3C002091, MELO3C002093, MELO3C002133, MELO3C002148, MELO3C002150, MELO3C002165, MELO3C002175, MELO3C002182, MELO3C002199, MELO3C002206, MELO3C002245, MELO3C002264, MELO3C002271, MELO3C002295, MELO3C002296, MELO3C002318, MELO3C002341, MELO3C002343, MELO3C002359, MELO3C002371, MELO3C002389, MELO3C002397, MELO3C002403, MELO3C002444, MELO3C002445,
MELO3C002447, MELO3C002449, MELO3C002465, MELO3C002475, MELO3C002479, MELO3C002483, MELO3C002545, MELO3C002554, MELO3C002560, MELO3C002573, MELO3C002585, MELO3C002601, MELO3C002603, MELO3C002622, MELO3C002653, MELO3C002654, MELO3C002660, MELO3C002688, MELO3C002689, MELO3C002699, MELO3C002711, MELO3C002714, MELO3C002718, MELO3C002726, MELO3C002728,
MELO3C002734, MELO3C002741, MELO3C002758, MELO3C002761, MELO3C002782, MELO3C002796, MELO3C002802, MELO3C002809, MELO3C002817, MELO3C002827, MELO3C002831, MELO3C002834, MELO3C002876, MELO3C002882, MELO3C002902, MELO3C002927, MELO3C002932, MELO3C002941, MELO3C002954, MELO3C002990, MELO3C002995, MELO3C003003, MELO3C003006, MELO3C003008, MELO3C003009,
MELO3C003017, MELO3C003026, MELO3C003039, MELO3C003049, MELO3C003050, MELO3C003054, MELO3C003055, MELO3C003056, MELO3C003062, MELO3C003068, MELO3C003077, MELO3C003085, MELO3C003091, MELO3C003092, MELO3C003097, MELO3C003100, MELO3C003108, MELO3C003118, MELO3C003132, MELO3C003141, MELO3C003161, MELO3C003163, MELO3C003166, MELO3C003172, MELO3C003177,
MELO3C003187, MELO3C003202, MELO3C003212, MELO3C003218, MELO3C003243, MELO3C003254, MELO3C003255, MELO3C003267, MELO3C003276, MELO3C003300, MELO3C003302, MELO3C003303, MELO3C003310, MELO3C003316, MELO3C003321, MELO3C003362, MELO3C003412, MELO3C003458, MELO3C003461, MELO3C003488, MELO3C003495, MELO3C003496, MELO3C003500, MELO3C003505, MELO3C003512,
MELO3C003521, MELO3C003526, MELO3C003544, MELO3C003548, MELO3C003553, MELO3C003554, MELO3C003555, MELO3C003565, MELO3C003566, MELO3C003575, MELO3C003583, MELO3C003600, MELO3C003613, MELO3C003616, MELO3C003620, MELO3C003626, MELO3C003651, MELO3C003665, MELO3C003677, MELO3C003689, MELO3C003715, MELO3C003717, MELO3C003731, MELO3C003734, MELO3C003743,
MELO3C003758, MELO3C003764, MELO3C003765, MELO3C003772, MELO3C003777, MELO3C003779, MELO3C003794, MELO3C003803, MELO3C003806, MELO3C003815, MELO3C003818, MELO3C003821, MELO3C003825, MELO3C003828, MELO3C003834, MELO3C003842, MELO3C003869, MELO3C003870, MELO3C003882, MELO3C003887, MELO3C003888, MELO3C003899, MELO3C003911, MELO3C003915, MELO3C003937,
MELO3C003938, MELO3C003939, MELO3C003946, MELO3C003948, MELO3C003960, MELO3C003968, MELO3C003974, MELO3C003981, MELO3C003983, MELO3C004010, MELO3C004016, MELO3C004024, MELO3C004027, MELO3C004031, MELO3C004034, MELO3C004036, MELO3C004050, MELO3C004051, MELO3C004058, MELO3C004064, MELO3C004066, MELO3C004070, MELO3C004083, MELO3C004094, MELO3C004109,
MELO3C004112, MELO3C004113, MELO3C004140, MELO3C004150, MELO3C004165, MELO3C004175, MELO3C004189, MELO3C004215, MELO3C004224, MELO3C004251, MELO3C004257, MELO3C004286, MELO3C004292, MELO3C004306, MELO3C004332, MELO3C004346, MELO3C004358, MELO3C004363, MELO3C004373, MELO3C004378, MELO3C004394, MELO3C004406, MELO3C004418, MELO3C004422, MELO3C004423,
MELO3C004440, MELO3C004444, MELO3C004454, MELO3C004475, MELO3C004480, MELO3C004481, MELO3C004483, MELO3C004486, MELO3C004505, MELO3C004549, MELO3C004558, MELO3C004565, MELO3C004570, MELO3C004589, MELO3C004591, MELO3C004600, MELO3C004601, MELO3C004621, MELO3C004622, MELO3C004623, MELO3C004630, MELO3C004634, MELO3C004642, MELO3C004662, MELO3C004663,
MELO3C004689, MELO3C004691, MELO3C004697, MELO3C004698, MELO3C004706, MELO3C004727, MELO3C004731, MELO3C004755, MELO3C004760, MELO3C004782, MELO3C004790, MELO3C004791, MELO3C004795, MELO3C004800, MELO3C004818, MELO3C004832, MELO3C004836, MELO3C004844, MELO3C004851, MELO3C004852, MELO3C004858, MELO3C004868, MELO3C004873, MELO3C004892, MELO3C004894,
MELO3C004907, MELO3C004912, MELO3C004918, MELO3C004929, MELO3C004935, MELO3C004938, MELO3C004951, MELO3C004977, MELO3C004992, MELO3C005042, MELO3C005049, MELO3C005064, MELO3C005077, MELO3C005090, MELO3C005094, MELO3C005111, MELO3C005113, MELO3C005126, MELO3C005140, MELO3C005156, MELO3C005178, MELO3C005199, MELO3C005200, MELO3C005202, MELO3C005227,
MELO3C005240, MELO3C005261, MELO3C005263, MELO3C005264, MELO3C005275, MELO3C005290, MELO3C005302, MELO3C005307, MELO3C005319, MELO3C005323, MELO3C005338, MELO3C005368, MELO3C005392, MELO3C005400, MELO3C005404, MELO3C005407, MELO3C005408, MELO3C005411, MELO3C005432, MELO3C005454, MELO3C005471, MELO3C005474, MELO3C005485, MELO3C005486, MELO3C005487,
MELO3C005491, MELO3C005502, MELO3C005514, MELO3C005529, MELO3C005530, MELO3C005559, MELO3C005566, MELO3C005593, MELO3C005627, MELO3C005649, MELO3C005671, MELO3C005672, MELO3C005697, MELO3C005699, MELO3C005701, MELO3C005704, MELO3C005706, MELO3C005739, MELO3C005748, MELO3C005751, MELO3C005761, MELO3C005767, MELO3C005771, MELO3C005773, MELO3C005777,
MELO3C005781, MELO3C005787, MELO3C005792, MELO3C005794, MELO3C005796, MELO3C005807, MELO3C005811, MELO3C005830, MELO3C005834, MELO3C005843, MELO3C005846, MELO3C005848, MELO3C005876, MELO3C005879, MELO3C005881, MELO3C005882, MELO3C005906, MELO3C005919, MELO3C005928, MELO3C005942, MELO3C005948, MELO3C005965, MELO3C005977, MELO3C005982, MELO3C005983,
MELO3C005990, MELO3C005991, MELO3C005997, MELO3C006005, MELO3C006007, MELO3C006008, MELO3C006009, MELO3C006020, MELO3C006025, MELO3C006036, MELO3C006052, MELO3C006057, MELO3C006059, MELO3C006069, MELO3C006077, MELO3C006078, MELO3C006095, MELO3C006099, MELO3C006129, MELO3C006130, MELO3C006138, MELO3C006143, MELO3C006144, MELO3C006146, MELO3C006153,
MELO3C006166, MELO3C006173, MELO3C006175, MELO3C006185, MELO3C006194, MELO3C006206, MELO3C006229, MELO3C006233, MELO3C006234, MELO3C006242, MELO3C006247, MELO3C006287, MELO3C006288, MELO3C006301, MELO3C006305, MELO3C006311, MELO3C006323, MELO3C006331, MELO3C006357, MELO3C006363, MELO3C006364, MELO3C006370, MELO3C006374, MELO3C006380, MELO3C006408,
MELO3C006410, MELO3C006424, MELO3C006429, MELO3C006442, MELO3C006445, MELO3C006448, MELO3C006453, MELO3C006457, MELO3C006459, MELO3C006472, MELO3C006483, MELO3C006503, MELO3C006516, MELO3C006525, MELO3C006531, MELO3C006532, MELO3C006535, MELO3C006536, MELO3C006547, MELO3C006554, MELO3C006566, MELO3C006568, MELO3C006574, MELO3C006588, MELO3C006589,
MELO3C006590, MELO3C006597, MELO3C006599, MELO3C006600, MELO3C006619, MELO3C006622, MELO3C006631, MELO3C006636, MELO3C006637, MELO3C006638, MELO3C006649, MELO3C006651, MELO3C006652, MELO3C006653, MELO3C006664, MELO3C006687, MELO3C006690, MELO3C006723, MELO3C006728, MELO3C006731, MELO3C006743, MELO3C006756, MELO3C006757, MELO3C006765, MELO3C006787,
MELO3C006808, MELO3C006827, MELO3C006829, MELO3C006884, MELO3C006889, MELO3C006901, MELO3C006909, MELO3C006915, MELO3C006920, MELO3C006926, MELO3C006931, MELO3C006947, MELO3C006961, MELO3C006998, MELO3C007015, MELO3C007022, MELO3C007025, MELO3C007027, MELO3C007046, MELO3C007047, MELO3C007055, MELO3C007066, MELO3C007073, MELO3C007078, MELO3C007114,
MELO3C007115, MELO3C007129, MELO3C007138, MELO3C007144, MELO3C007145, MELO3C007149, MELO3C007165, MELO3C007173, MELO3C007180, MELO3C007184, MELO3C007191, MELO3C007248, MELO3C007270, MELO3C007274, MELO3C007275, MELO3C007278, MELO3C007291, MELO3C007307, MELO3C007313, MELO3C007336, MELO3C007347, MELO3C007383, MELO3C007386, MELO3C007409, MELO3C007428,
MELO3C007430, MELO3C007431, MELO3C007491, MELO3C007492, MELO3C007496, MELO3C007542, MELO3C007543, MELO3C007548, MELO3C007551, MELO3C007555, MELO3C007563, MELO3C007566, MELO3C007570, MELO3C007586, MELO3C007594, MELO3C007601, MELO3C007615, MELO3C007625, MELO3C007642, MELO3C007652, MELO3C007655, MELO3C007658, MELO3C007668, MELO3C007669, MELO3C007677,
MELO3C007715, MELO3C007719, MELO3C007726, MELO3C007729, MELO3C007730, MELO3C007736, MELO3C007761, MELO3C007823, MELO3C007824, MELO3C007827, MELO3C007859, MELO3C007860, MELO3C007862, MELO3C007872, MELO3C007874, MELO3C007877, MELO3C007879, MELO3C007888, MELO3C007913, MELO3C007924, MELO3C007957, MELO3C007968, MELO3C007973, MELO3C007975, MELO3C007992,
MELO3C007994, MELO3C008000, MELO3C008007, MELO3C008012, MELO3C008033, MELO3C008040, MELO3C008050, MELO3C008085, MELO3C008094, MELO3C008095, MELO3C008111, MELO3C008112, MELO3C008116, MELO3C008133, MELO3C008162, MELO3C008168, MELO3C008185, MELO3C008186, MELO3C008237, MELO3C008238, MELO3C008248, MELO3C008251, MELO3C008268, MELO3C008270, MELO3C008271,
MELO3C008284, MELO3C008286, MELO3C008289, MELO3C008295, MELO3C008300, MELO3C008308, MELO3C008319, MELO3C008320, MELO3C008321, MELO3C008348, MELO3C008359, MELO3C008362, MELO3C008365, MELO3C008368, MELO3C008375, MELO3C008380, MELO3C008382, MELO3C008384, MELO3C008385, MELO3C008387, MELO3C008426, MELO3C008428, MELO3C008432, MELO3C008436, MELO3C008441,
MELO3C008504, MELO3C008508, MELO3C008531, MELO3C008542, MELO3C008552, MELO3C008570, MELO3C008578, MELO3C008579, MELO3C008585, MELO3C008586, MELO3C008588, MELO3C008602, MELO3C008625, MELO3C008630, MELO3C008635, MELO3C008636, MELO3C008645, MELO3C008648, MELO3C008654, MELO3C008659, MELO3C008664, MELO3C008667, MELO3C008669, MELO3C008670, MELO3C008676,
MELO3C008686, MELO3C008713, MELO3C008719, MELO3C008726, MELO3C008728, MELO3C008730, MELO3C008742, MELO3C008766, MELO3C008769, MELO3C008777, MELO3C008781, MELO3C008783, MELO3C008791, MELO3C008799, MELO3C008803, MELO3C008817, MELO3C008827, MELO3C008848, MELO3C008849, MELO3C008857, MELO3C008875, MELO3C008907, MELO3C008938, MELO3C008950, MELO3C008955,
MELO3C008970, MELO3C009018, MELO3C009023, MELO3C009038, MELO3C009060, MELO3C009065, MELO3C009085, MELO3C009087, MELO3C009089, MELO3C009105, MELO3C009109, MELO3C009114, MELO3C009117, MELO3C009121, MELO3C009136, MELO3C009166, MELO3C009167, MELO3C009172, MELO3C009185, MELO3C009191, MELO3C009211, MELO3C009212, MELO3C009220, MELO3C009223, MELO3C009225,
MELO3C009231, MELO3C009232, MELO3C009236, MELO3C009242, MELO3C009246, MELO3C009251, MELO3C009257, MELO3C009269, MELO3C009271, MELO3C009293, MELO3C009306, MELO3C009312, MELO3C009325, MELO3C009329, MELO3C009337, MELO3C009367, MELO3C009375, MELO3C009390, MELO3C009392, MELO3C009405, MELO3C009418, MELO3C009420, MELO3C009423, MELO3C009434, MELO3C009442,
MELO3C009451, MELO3C009456, MELO3C009460, MELO3C009471, MELO3C009477, MELO3C009488, MELO3C009489, MELO3C009492, MELO3C009515, MELO3C009518, MELO3C009528, MELO3C009532, MELO3C009545, MELO3C009554, MELO3C009569, MELO3C009601, MELO3C009608, MELO3C009618, MELO3C009627, MELO3C009630, MELO3C009631, MELO3C009646, MELO3C009689, MELO3C009714, MELO3C009728,
MELO3C009735, MELO3C009738, MELO3C009741, MELO3C009747, MELO3C009753, MELO3C009768, MELO3C009783, MELO3C009795, MELO3C009807, MELO3C009808, MELO3C009810, MELO3C009833, MELO3C009836, MELO3C009895, MELO3C009910, MELO3C009917, MELO3C009920, MELO3C009925, MELO3C009936, MELO3C009938, MELO3C009963, MELO3C009993, MELO3C010023, MELO3C010024, MELO3C010049,
MELO3C010050, MELO3C010053, MELO3C010054, MELO3C010065, MELO3C010074, MELO3C010082, MELO3C010087, MELO3C010089, MELO3C010118, MELO3C010139, MELO3C010154, MELO3C010164, MELO3C010168, MELO3C010189, MELO3C010193, MELO3C010197, MELO3C010198, MELO3C010210, MELO3C010212, MELO3C010247, MELO3C010249, MELO3C010259, MELO3C010278, MELO3C010296, MELO3C010303,
MELO3C010319, MELO3C010328, MELO3C010347, MELO3C010367, MELO3C010382, MELO3C010388, MELO3C010407, MELO3C010433, MELO3C010451, MELO3C010465, MELO3C010476, MELO3C010477, MELO3C010484, MELO3C010487, MELO3C010503, MELO3C010517, MELO3C010522, MELO3C010528, MELO3C010550, MELO3C010563, MELO3C010564, MELO3C010573, MELO3C010577, MELO3C010578, MELO3C010580,
MELO3C010586, MELO3C010616, MELO3C010623, MELO3C010630, MELO3C010633, MELO3C010637, MELO3C010641, MELO3C010649, MELO3C010651, MELO3C010656, MELO3C010657, MELO3C010678, MELO3C010679, MELO3C010683, MELO3C010687, MELO3C010704, MELO3C010713, MELO3C010740, MELO3C010741, MELO3C010768, MELO3C010772, MELO3C010781, MELO3C010786, MELO3C010791, MELO3C010803,
MELO3C010807, MELO3C010813, MELO3C010819, MELO3C010831, MELO3C010857, MELO3C010862, MELO3C010893, MELO3C010903, MELO3C010904, MELO3C010906, MELO3C010908, MELO3C010911, MELO3C010914, MELO3C010921, MELO3C010953, MELO3C010957, MELO3C010972, MELO3C010979, MELO3C011004, MELO3C011032, MELO3C011033, MELO3C011045, MELO3C011050, MELO3C011053, MELO3C011078,
MELO3C011085, MELO3C011089, MELO3C011092, MELO3C011100, MELO3C011102, MELO3C011104, MELO3C011111, MELO3C011120, MELO3C011130, MELO3C011133, MELO3C011140, MELO3C011158, MELO3C011174, MELO3C011175, MELO3C011192, MELO3C011224, MELO3C011249, MELO3C011253, MELO3C011265, MELO3C011267, MELO3C011269, MELO3C011272, MELO3C011279, MELO3C011288, MELO3C011303,
MELO3C011307, MELO3C011318, MELO3C011322, MELO3C011325, MELO3C011327, MELO3C011336, MELO3C011346, MELO3C011357, MELO3C011366, MELO3C011374, MELO3C011390, MELO3C011394, MELO3C011406, MELO3C011410, MELO3C011423, MELO3C011425, MELO3C011427, MELO3C011429, MELO3C011430, MELO3C011432, MELO3C011441, MELO3C011445, MELO3C011466, MELO3C011482, MELO3C011500,
MELO3C011501, MELO3C011513, MELO3C011517, MELO3C011525, MELO3C011546, MELO3C011579, MELO3C011584, MELO3C011591, MELO3C011592, MELO3C011596, MELO3C011603, MELO3C011612, MELO3C011613, MELO3C011615, MELO3C011625, MELO3C011661, MELO3C011672, MELO3C011680, MELO3C011687, MELO3C011694, MELO3C011701, MELO3C011706, MELO3C011716, MELO3C011730, MELO3C011736,
MELO3C011748, MELO3C011760, MELO3C011762, MELO3C011789, MELO3C011792, MELO3C011807, MELO3C011822, MELO3C011835, MELO3C011842, MELO3C011854, MELO3C011862, MELO3C011866, MELO3C011873, MELO3C011889, MELO3C011896, MELO3C011902, MELO3C011921, MELO3C011958, MELO3C011962, MELO3C011980, MELO3C012000, MELO3C012012, MELO3C012013, MELO3C012035, MELO3C012048,
MELO3C012056, MELO3C012057, MELO3C012061, MELO3C012067, MELO3C012078, MELO3C012083, MELO3C012085, MELO3C012094, MELO3C012101, MELO3C012119, MELO3C012130, MELO3C012156, MELO3C012162, MELO3C012191, MELO3C012206, MELO3C012216, MELO3C012227, MELO3C012230, MELO3C012236, MELO3C012251, MELO3C012253, MELO3C012255, MELO3C012265, MELO3C012277, MELO3C012278,
MELO3C012302, MELO3C012313, MELO3C012314, MELO3C012315, MELO3C012321, MELO3C012325, MELO3C012333, MELO3C012336, MELO3C012342, MELO3C012369, MELO3C012380, MELO3C012385, MELO3C012398, MELO3C012405, MELO3C012411, MELO3C012417, MELO3C012418, MELO3C012419, MELO3C012423, MELO3C012426, MELO3C012436, MELO3C012441, MELO3C012452, MELO3C012462, MELO3C012477,
MELO3C012480, MELO3C012484, MELO3C012491, MELO3C012498, MELO3C012499, MELO3C012503, MELO3C012532, MELO3C012589, MELO3C012590, MELO3C012609, MELO3C012616, MELO3C012622, MELO3C012649, MELO3C012651, MELO3C012657, MELO3C012659, MELO3C012663, MELO3C012707, MELO3C012711, MELO3C012721, MELO3C012731, MELO3C012735, MELO3C012746, MELO3C012754, MELO3C012759,
MELO3C012762, MELO3C012766, MELO3C012775, MELO3C012785, MELO3C012790, MELO3C012801, MELO3C012817, MELO3C012818, MELO3C012820, MELO3C012823, MELO3C012831, MELO3C012832, MELO3C012846, MELO3C012847, MELO3C012872, MELO3C012874, MELO3C012925, MELO3C012926, MELO3C012932, MELO3C012950, MELO3C012976, MELO3C012992, MELO3C012995, MELO3C013015, MELO3C013041
